Aliivibrio_sp__A23_bc67__testmultiplegenomes_RAST_fbamodel_SEED_model (TheMEMOLab/SalmonMicrobialGenomeAtlas_SMGA): genome-scale metabolic model of Aliivibrio sp.
File Aliivibrio_sp._A23_bc67__testmultiplegenomes.RAST.fbamodel.sbml in the GitHub repository TheMEMOLab/SalmonMicrobialGenomeAtlas_SMGA.

The model has 1373 reactions, 1343 metabolites and 965 genes. Metabolites by compartment: cytosol_0 1089, extracellular_0 254.
The model file names no subsystems; reactions are grouped by the subsystem or pathway that their identifiers have in BiGG, VMH, KEGG or MetaCyc, so a group may be only a fragment of its pathway.

Subsystems (reactions, genes):
- Reactions with no subsystem: 309, 248
- Transport: 152, 201
- Exchange and demand reactions: 130, 0
- Purine metabolism: 76, 62
- Pyrimidine metabolism: 64, 35
- Fatty acid biosynthesis: 35, 23
- Glycine, serine and threonine metabolism: 28, 37
- Arginine and proline metabolism: 28, 36
- Porphyrin and chlorophyll metabolism: 23, 16
- Lipopolysaccharide biosynthesis: 21, 25
- Alanine, aspartate and glutamate metabolism: 20, 28
- Phenylalanine, tyrosine and tryptophan biosynthesis: 20, 18
- Glycolysis / Gluconeogenesis: 17, 28
- Pentose phosphate pathway: 17, 17
- Amino sugar and nucleotide sugar metabolism: 17, 19
- Ubiquinone and other terpenoid-quinone biosynthesis: 17, 18
- Cysteine and methionine metabolism: 16, 17
- Histidine metabolism: 15, 14
- Fatty acid elongation: 14, 6
- Nicotinate and nicotinamide metabolism: 14, 20
- Folate biosynthesis: 14, 13
- Galactose metabolism: 12, 15
- Vitamin B6 metabolism: 12, 9
- Pantothenate and CoA biosynthesis: 12, 9
- Lysine biosynthesis: 12, 8
- Terpenoid backbone biosynthesis: 12, 10
- Citrate cycle (TCA cycle): 11, 9
- Pyruvate metabolism: 11, 11
- Valine, leucine and isoleucine biosynthesis: 11, 11
- Thiamine metabolism: 10, 9
- Riboflavin metabolism: 9, 7
- Fatty Acid Degradation: 9, 6
- Glyoxylate and dicarboxylate metabolism: 9, 11
- One carbon pool by folate: 9, 7
- Lysine degradation: 8, 7
- biotin biosynthesis I: 8, 11
- Methane metabolism: 7, 9
- Nitrogen metabolism: 7, 11
- Biotin metabolism: 7, 6
- Peptidoglycan biosynthesis: 7, 5
- Starch and sucrose metabolism: 7, 5
- Propanoate metabolism: 6, 10
- molybdenum cofactor biosynthesis: 6, 7
- Phenylalanine metabolism: 5, 13
- Glycerophospholipid metabolism: 5, 5
- Glutathione metabolism: 5, 10
- superpathway of chorismate metabolism: 5, 4
- Streptomycin biosynthesis: 5, 3
- Fructose and mannose metabolism: 4, 4
- Valine, leucine and isoleucine degradation: 4, 5
- Carbon fixation in photosynthetic organisms: 3, 4
- Glycerolipid metabolism: 3, 8
- Sulfur metabolism: 3, 7
- D-Glutamine and D-glutamate metabolism: 3, 3
- glycerol-3-phosphate to cytochrome bo oxidase electron transfer: 2, 4
- Taurine and hypotaurine metabolism: 2, 3
- Carbon fixation pathways in prokaryotes: 2, 5
- aerobic respiration I (cytochrome c): 2, 13
- Pentose and glucuronate interconversions: 2, 2
- Tyrosine metabolism: 2, 2
- Lipid A-core biosynthesis (E. coli K-12): 2, 2
- Inositol phosphate metabolism: 2, 1
- Phosphonate and phosphinate metabolism: 2, 2
- Aminobenzoate degradation: 2, 2
- Lipoic acid metabolism: 2, 1
- adenosylcobalamin biosynthesis II (aerobic): 2, 1
- D-Alanine metabolism: 2, 5
- Tryptophan metabolism: 2, 1
- long-chain fatty acid activation: 2, 4
- beta-Alanine metabolism: 2, 3
- thiazole biosynthesis II (aerobic bacteria): 2, 2
- bis(guanylyl molybdenum cofactor) biosynthesis: 2, 1
- (aminomethyl)phosphonate degradation: 1, 1
- glycerol degradation I: 1, 1
- superoxide radicals degradation: 1, 1
- ATP biosynthesis: 1, 9
- superpathway of methylglyoxal degradation: 1, 1
- sedoheptulose bisphosphate bypass: 1, 1
- pentose phosphate pathway (oxidative branch) I: 1, 1
- methanogenesis from H2 and CO2: 1, 2
- Biosynthesis of siderophore group nonribosomal peptides: 1, 1
- S-adenosyl-L-methionine cycle I: 1, 1
- superpathway of (Kdo)2-lipid A biosynthesis: 1, 1
- spermine and spermidine degradation I: 1, 1
- sporopollenin precursors biosynthesis: 1, 1
- Cyanoamino acid metabolism: 1, 1
- L-lysine biosynthesis I: 1, 1
- superpathway of phospholipid biosynthesis I (bacteria): 1, 1
- rubber biosynthesis: 1, 1
- glycerol degradation V: 1, 1
- formaldehyde oxidation II (glutathione-dependent): 1, 2
- heterolactic fermentation: 1, 1
- Butanoate metabolism: 1, 4
- Biosynthesis of unsaturated fatty acids: 1, 1
- ophiobolin F biosynthesis: 1, 1
- Styrene degradation: 1, 1
- superpathway of histidine, purine, and pyrimidine biosynthesis: 1, 1
- 9-decynoate biosynthesis: 1, 5
- enterobacterial common antigen biosynthesis: 1, 1
- superpathway of purine nucleotides de novo biosynthesis II: 1, 1
- thiamine diphosphate biosynthesis I (E. coli): 1, 2
- base-degraded thiamine salvage: 1, 1
- L-lysine degradation VII: 1, 0
- prenylated FMNH2 biosynthesis: 1, 1
- biotin biosynthesis II: 1, 1
- thiazole biosynthesis I (facultative anaerobic bacteria): 1, 1
- guanylyl molybdenum cofactor biosynthesis: 1, 1
- pyruvate fermentation to acetate and lactate I: 1, 4
- S-methyl-5'-thioadenosine degradation III: 1, 2
- bis(tungstenpterin) cofactor biosynthesis: 1, 3
- methylerythritol phosphate pathway I: 1, 1
- lipoate biosynthesis and incorporation III (Bacillus): 1, 1
- pyoverdine I biosynthesis: 1, 1
- glycogen degradation I: 1, 1
- iron reduction and absorption: 1, 0

Biomass reaction GramNegativeBiomass auto biomass: 0.00280616 UDP-N-acetylglucosamine + 0.427934 L-Alanine + 0.00280616 Co2+ + 0.0311453 Phosphatidylglycerol dioctadecanoyl + 0.00280616 10-Formyltetrahydrofolate + 0.135407 GTP + 0.00280616 FMN + 0.184355 L-Proline + 0.375389 L-Leucine + 0.241799 L-Isoleucine + 0.00280616 Fe2+ + 0.00280616 Siroheme + 0.00280616 Cu2+ + RNA transcription + 0.00280616 5-Methyltetrahydrofolate + 0.00280616 BIOT + 0.00280616 GSH + 0.00280616 FAD + 0.0195795 TTP + 0.00280616 Putrescine + 0.0124655 dGTP + 0.00280616 Sulfate + 0.00280616 Mg + 0.00280616 Calomide + 0.219088 L-Glutamate + 0.120677 L-Tyrosine + DNA replication + 0.50987 Glycine + 0.00280616 NAD + 0.00280616 Riboflavin + 0.00280616 ACP + Protein biosynthesis + 35.5403 H2O + 0.00280616 Ubiquinone-8 + 0.285438 L-Lysine + 0.00280616 Tetrahydrofolate + 0.0124655 dCTP + 0.0841036 CTP + 0.00280616 Cl- + 0.0908319 UTP + 0.0195795 dATP + 0.00280616 Pyridoxal phosphate + 0.0311453 phosphatidylethanolamine dioctadecanoyl + 0.211073 L-Threonine + 0.00280616 S-Adenosyl-L-methionine + 0.0250106 Bactoprenyl diphosphate + 0.00280616 K+ + 0.00280616 Spermidine + 0.200831 L-Aspartate + 0.0761465 L-Cysteine + 0.00280616 Heme + 0.0250106 Peptidoglycan polymer (n subunits) + 40.1102 ATP + 0.00280616 Mn2+ + 0.200831 L-Asparagine + 0.00280616 2-Demethylmenaquinone 8 + 0.00280616 Zn2+ + 0.246697 L-Arginine + 0.154519 L-Phenylalanine + 0.00280616 fe3 + 0.00280616 Menaquinone 8 + 0.00280616 NADP + 0.0792636 L-Histidine + 0.219088 L-Glutamine + 0.0311453 Stearoylcardiolipin (B. subtilis) + 0.127801 L-Methionine + 0.00280616 CoA + 0.0250106 core oligosaccharide lipid A + 0.179456 L-Serine + 0.00280616 Ca2+ + 0.352233 L-Valine + 0.00280616 TPP + 0.0472019 L-Tryptophan => 0.0250106 Peptidoglycan polymer (n-1 subunits) + 39.9972 Phosphate + 40 ADP + Biomass + 0.00280616 Dimethylbenzimidazole + 0.00280616 Cobinamide + 0.484608 PPi + 40 H+ + 0.00280616 apo-ACP